Pathway: Nicotinate and nicotinamide metabolism - Oxalobacter formigenes
KEGG pathway ofo00760
Organism: Oxalobacter formigenes (Prokaryotes > Bacteria > Betaproteobacteria > Oxalobacter)
Derived from the reference map by orthology, which does not show that the pathway is active here.
Class: Metabolism > Metabolism of cofactors and vitamins

[NAD biosynthesis, aspartate => quinolinate => NAD (module M00115, complete in this genome)]
Step 1: L-Aspartate => Iminoaspartate. L-Aspartate + Oxygen <=> Iminoaspartate + Hydrogen peroxide (R00481, EC 1.4.3.16). Catalysed by L-aspartate oxidase: nadB (BRW83_1212).
Step 2: Iminoaspartate => Quinolinate. Quinolinate + 2 H2O + Orthophosphate <=> Iminoaspartate + Glycerone phosphate (R04292, EC 2.5.1.72). Catalysed by quinolinate synthase: nadA (BRW83_1028).
Step 3: Quinolinate => Nicotinate D-ribonucleotide. Nicotinate D-ribonucleotide + Diphosphate + CO2 <=> Quinolinate + 5-Phospho-alpha-D-ribose 1-diphosphate (R03348, EC 2.4.2.19). Catalysed by nicotinate-nucleotide pyrophosphorylase (carboxylating): nadC (BRW83_1029).
Step 4: Nicotinate D-ribonucleotide <=> Deamino-NAD+. ATP + Nicotinate D-ribonucleotide <=> Diphosphate + Deamino-NAD+ (R03005, EC 2.7.7.18). Catalysed by nicotinate-nucleotide adenylyltransferase: nadD (BRW83_2046).
Step 5: Deamino-NAD+ => NAD+. ATP + Deamino-NAD+ + L-Glutamine + H2O <=> AMP + Diphosphate + NAD+ + L-Glutamate (R00257, EC 6.3.5.1). Catalysed by NAD+ synthase (glutamine-hydrolysing): nadE (BRW83_1012).

[Further reactions]
  Succinate semialdehyde => Succinate. Succinate semialdehyde + NAD+ + H2O <=> Succinate + NADH + H+ (R00713, EC 1.2.1.16). Catalysed by succinate-semialdehyde dehydrogenase / glutarate-semialdehyde dehydrogenase: gabD (BRW83_1703).
  Succinate semialdehyde => Succinate. Succinate semialdehyde + NADP+ + H2O <=> Succinate + NADPH + H+ (R00714, EC 1.2.1.16, 1.2.1.79). Catalysed by succinate-semialdehyde dehydrogenase / glutarate-semialdehyde dehydrogenase: gabD.
  Nicotinate D-ribonucleotide => Nicotinate D-ribonucleoside. Nicotinate D-ribonucleotide + H2O <=> Nicotinate D-ribonucleoside + Orthophosphate (R03346, EC 3.1.3.5). Catalysed by 5'-nucleotidase: BRW83_1795; 5'/3'-nucleotidase: surE (BRW83_2123).
  Nicotinamide D-ribonucleotide <=> NAD+. ATP + Nicotinamide D-ribonucleotide <=> Diphosphate + NAD+ (R00137, EC 2.7.7.18). Catalysed by nicotinate-nucleotide adenylyltransferase: nadD.
  NAD+ => NADP+. ATP + NAD+ <=> ADP + NADP+ (R00104, EC 2.7.1.23). Catalysed by NAD+ kinase: nadK (BRW83_0020).
  Nicotinamide D-ribonucleotide => Nicotinate D-ribonucleotide. Nicotinamide D-ribonucleotide + H2O <=> Nicotinate D-ribonucleotide + Ammonia (R02322, EC 3.5.1.42). Catalysed by nicotinamide-nucleotide amidase: pncC (BRW83_0534).
  Nicotinamide D-ribonucleotide => Nicotinamide-beta-riboside. Nicotinamide D-ribonucleotide + H2O <=> Nicotinamide-beta-riboside + Orthophosphate (R02323, EC 3.1.3.5). Catalysed by 5'-nucleotidase: BRW83_1795; 5'/3'-nucleotidase: surE.

[Modules complete in this genome]
  NAD biosynthesis, aspartate => quinolinate => NAD (M00115)
